AMP biosynthesis via de novo pathway in Francisella tularensis subsp. tularensis SCHU S4

Class: Purine metabolism. Proteins placed by automatic annotation (unreviewed entries).

Sub-pathway: AMP from IMP
Step 2 of 2: adenylosuccinate lyase (EC 4.3.2.2). Genes: purB (FTT_0015, Q5NIQ1)
  (2S)-2-[5-amino-1-(5-phospho-beta-D-ribosyl)imidazole-4-carboxamido]succinate = 5-amino-1-(5-phospho-beta-D-ribosyl)imidazole-4-carboxamide + fumarate [RHEA:23920]
  N(6)-(1,2-dicarboxyethyl)-AMP = fumarate + AMP [RHEA:16853]
